Histidine biosynthesis in arsenite-oxidising bacterium NT-25

Genome GCA_902502875.2 (Alphaproteobacteria); 9 of 11 orthologous groups present.

- PrsA, Phosphoribosylpyrophosphate synthetase (COG0462; EC 2.7.6.1): RNT25_02671 (CAD6614436.1, 310 aa), RNT25_03960 (CAD6620498.1, 324 aa)
- HisG, ATP phosphoribosyltransferase (COG0040; EC 2.4.2.17): RNT25_00811 (CAD6600978.1, 232 aa)
- HisI2, Phosphoribosyl-ATP pyrophosphohydrolase (COG0140; EC 3.6.1.31): RNT25_00011 (CAD6595318.1, 106 aa)
- HisI1, Phosphoribosyl-AMP cyclohydrolase (COG0139; EC 3.5.4.19): RNT25_02116 (CAD6608464.1, 153 aa), RNT25_04537 (CAD6631089.1, 195 aa)
- HisA, Phosphoribosylformimino-5-aminoimidazole carboxamide ribonucleotide (ProFAR) isomerase (COG0106; EC 5.3.1.16): RNT25_00013 (CAD6595333.1, 247 aa)
- HisF, Imidazole glycerol-phosphate, synthase subunit (COG0107; EC 4.3.2.10): RNT25_00012 (CAD6595326.1, 258 aa), RNT25_03459 (CAD6617788.1, 258 aa)
- HisH, Imidazole glycerol-phosphate synthase, glutamine amidotransferase subunit (COG0118; EC 4.3.2.10): RNT25_00014 (CAD6595340.1, 216 aa), RNT25_03460 (CAD6617792.1, 213 aa)
- HisB2, Imidazole glycerol-phosphate dehydratase (COG0131; EC 4.2.1.19): RNT25_00016 (CAD6595350.1, 201 aa)
- HisD, Histidinol dehydrogenase (COG0141; EC 1.1.1.23): RNT25_00595 (CAD6598653.1, 432 aa)
Not found in this genome: HisB1/GmhB (COG0241), HIS2 (COG1387)
